Organism: Oryza brachyantha
Source: MapMan bin assignment (PLAZA 5.0)

Genes assigned to this bin (3):
- LOC102700125 (glyceraldehyde-3-phosphate dehydrogenase 3, cytosolic)
- LOC102700729 (glyceraldehyde-3-phosphate dehydrogenase, cytosolic)
- LOC102706275 (glyceraldehyde-3-phosphate dehydrogenase 2, cytosolic)

MapMan bin: Cellular respiration > glycolysis > cytosolic glycolysis > glyceraldehyde 3-phosphate dehydrogenase activities > NAD-dependent glyceraldehyde 3-phosphate dehydrogenase
Identifier: 2.1.1.4.1
Parent bin: Cellular respiration > glycolysis > cytosolic glycolysis > glyceraldehyde 3-phosphate dehydrogenase activities
